Path2Models BMID000000142260: Inositol phosphate metabolism
Organism: Candidatus Nitrosopumilus koreensis AR1
5 reactions and 3 genes.
The model assigns no subsystems; reactions are grouped by the KEGG pathway of their KEGG reaction, so a group may be only a fragment of its pathway. Arrows are two-way because the pipeline did not curate directions.

1. D-glyceraldehyde-3-phosphate aldose-ketose-isomerase (MNXR5115_i), EC 5.3.1.1
   glycerone phosphate ⇌ D-glyceraldehyde 3-phosphate  (intracellular)
   Genes: tpiA

2. 1D-myo-inositol-3-phosphate lyase (isomerizing) (MNXR60386_i), EC 5.5.1.4
   beta-D-glucose 6-phosphate(2-) ⇌ 1D-myo-inositol 3-phosphate(2-)  (intracellular)
   Genes: NKOR_RS03350

3. 1D-myo-Inositol 3-phosphate phosphohydrolase (MNXR3546_i), EC 3.1.3.25
   H2O + 1D-myo-inositol 3-phosphate(2-) ⇌ myo-inositol + phosphate  (intracellular)
   Genes: NKOR_RS01200

4. 1D-myo-Inositol 4-phosphate phosphohydrolase (MNXR3547_i), EC 3.1.3.25
   H2O + 1D-myo-inositol 4-phosphate(2-) ⇌ myo-inositol + phosphate  (intracellular)
   Genes: NKOR_RS01200

5. 1D-myo-Inositol 1-phosphate phosphohydrolase (MNXR3542_i), EC 3.1.3.25
   H2O + 1D-myo-inositol 1-phosphate(2-) ⇌ myo-inositol + phosphate  (intracellular)
   Genes: NKOR_RS01200